Peptidyl-diphthamide biosynthesis in Kingdonia uniflora

Class: Protein modification. Proteins placed by automatic annotation (unreviewed entries).

Member: 2-(3-amino-3-carboxypropyl)histidine synthase (EC 2.5.1.108). Genes: GIB67_027393 (A0A7J7MF49), GIB67_019217 (A0A7J7N0I4)
  L-histidyl-[translation elongation factor 2] + S-adenosyl-L-methionine = 2-[(3S)-amino-3-carboxypropyl]-L-histidyl-[translation elongation factor 2] + S-methyl-5'-thioadenosine + H(+) [RHEA:36783]
Member: diphthine methyl ester synthase (EC 2.1.1.314). Genes: GIB67_003882 (A0A7J7LJT8), GIB67_014874 (A0A7J7MTG7)
  2-[(3S)-amino-3-carboxypropyl]-L-histidyl-[translation elongation factor 2] + 4 S-adenosyl-L-methionine = diphthine methyl ester-[translation elongation factor 2] + 4 S-adenosyl-L-homocysteine + 3 H(+) [RHEA:42652]
Other members. Genes: GIB67_004098 (A0A7J7NR98)
